Pathway: Methane metabolism - Candidatus Moanibacter tarae
KEGG pathway mtar00680
Organism: Candidatus Moanibacter tarae (Prokaryotes > Bacteria > Verrucomicrobiota > Moanibacter)
Derived from the reference map by orthology, which does not show that the pathway is active here.
Class: Metabolism > Energy metabolism

Serine biosynthesis, glycerate-3P => serine (module M00020, complete in this genome)
Step 1: 3-Phospho-D-glycerate => 3-Phosphonooxypyruvate. 3-Phospho-D-glycerate + NAD+ <=> 3-Phosphonooxypyruvate + NADH + H+ (R01513, EC 1.1.1.95). Catalysed by D-3-phosphoglycerate dehydrogenase / 2-oxoglutarate reductase: DF168_00441, DF168_00456, DF168_00708, DF168_01192, DF168_01527, DF168_01528, DF168_01584, serA_2 (DF168_02205).
Step 2: 3-Phosphonooxypyruvate => O-Phospho-L-serine. O-Phospho-L-serine + 2-Oxoglutarate <=> 3-Phosphonooxypyruvate + L-Glutamate (R04173, EC 2.6.1.52). Catalysed by phosphoserine aminotransferase: serC_2 (DF168_02204).
Step 3: O-Phospho-L-serine => L-Serine. O-Phospho-L-serine + H2O <=> L-Serine + Orthophosphate (R00582, EC 3.1.3.3). Catalysed by phosphoserine / homoserine phosphotransferase: DF168_00048.

Further reactions
- Glycine => L-Serine. 5,10-Methylenetetrahydrofolate + Glycine + H2O <=> Tetrahydrofolate + L-Serine (R00945, EC 2.1.2.1). Catalysed by glycine hydroxymethyltransferase: DF168_00313, gcvT (DF168_02094).
- L-Serine => Hydroxypyruvate. L-Serine + Glyoxylate <=> Hydroxypyruvate + Glycine (R00588, EC 2.6.1.45). Catalysed by alanine-glyoxylate transaminase / serine-glyoxylate transaminase / serine-pyruvate transaminase: sgaA (DF168_00222), pucG (DF168_00649).
- 2-Phospho-D-glycerate <=> Phosphoenolpyruvate. 2-Phospho-D-glycerate <=> Phosphoenolpyruvate + H2O (R00658, EC 4.2.1.11). Catalysed by enolase 1/2/3: eno (DF168_01819).
- Oxaloacetate => (S)-Malate. (S)-Malate + NAD+ <=> Oxaloacetate + NADH + H+ (R00342, EC 1.1.1.37). Catalysed by malate dehydrogenase: mdh_2 (DF168_01226).
- Acetate <=> Acetyl-CoA. ATP + Acetate + CoA <=> AMP + Diphosphate + Acetyl-CoA (R00235, EC 6.2.1.1). Catalysed by acetyl-CoA synthetase: acsA (DF168_01144), acs (DF168_01243).
- (2R)-3-Sulfolactate => 3-Sulfopyruvate. (2R)-3-Sulfolactate + NAD+ <=> 3-Sulfopyruvate + NADH + H+ (R07136, EC 1.1.1.337, 1.1.1.37). Catalysed by malate dehydrogenase: mdh_2; L-2-hydroxycarboxylate dehydrogenase (NAD+): yjmC_4 (DF168_01575).
- Glycerone phosphate <=> D-Fructose 1,6-bisphosphate. D-Fructose 1,6-bisphosphate <=> Glycerone phosphate + D-Glyceraldehyde 3-phosphate (R01068, EC 4.1.2.13). Catalysed by fructose-bisphosphate aldolase, class I: fda (DF168_01138).
- D-Fructose 6-phosphate => D-Fructose 1,6-bisphosphate. ATP + D-Fructose 6-phosphate <=> ADP + D-Fructose 1,6-bisphosphate (R00756, EC 2.7.1.11). Catalysed by ATP-dependent phosphofructokinase / diphosphate-dependent phosphofructokinase: pfp (DF168_02031).
- Methanol => Formaldehyde. Methanol + 2 Ferricytochrome cL <=> Formaldehyde + 2 Ferrocytochrome cL + 2 H+ (R01146, EC 1.1.2.10). Catalysed by lanthanide-dependent methanol dehydrogenase: moxF (DF168_02132).
- L-Serine => 5,10-Methylenetetrahydromethanopterin. L-Serine + 5,6,7,8-Tetrahydromethanopterin <=> 5,10-Methylenetetrahydromethanopterin + Glycine + H2O (R09099, EC 2.1.2.1). Catalysed by glycine hydroxymethyltransferase: DF168_00313, gcvT.
- 2-Phospho-D-glycerate <=> 3-Phospho-D-glycerate (R01518, EC 5.4.2.12). Catalysed by 2,3-bisphosphoglycerate-independent phosphoglycerate mutase: gpmI (DF168_00904).
- Formate => CO2. Formate + NAD+ <=> H+ + CO2 + NADH (R00519, EC 1.17.1.9). Catalysed by formate dehydrogenase major subunit: DF168_01425.
- Methylamine => N-Methyl-L-glutamate. Methylamine + L-Glutamate <=> Ammonia + N-Methyl-L-glutamate (R01586, EC 2.1.1.21). Catalysed by methylamine---glutamate N-methyltransferase subunit A: purF_2 (DF168_02013); methylamine---glutamate N-methyltransferase subunit C: gltA (DF168_02012).

Modules complete in this genome
- Serine biosynthesis, glycerate-3P => serine (M00020)
